# Chromatin organisation > nucleosome remodeling > SWI/SNF chromatin remodeling complexes > plant-specific components

Organism: Carpinus fangiana
Source: MapMan bin assignment (PLAZA 5.0)

Chromatin organisation > nucleosome remodeling > SWI/SNF chromatin remodeling complexes > plant-specific components > component LFR (1):
Cfa008407

Chromatin organisation > nucleosome remodeling > SWI/SNF chromatin remodeling complexes > plant-specific components > component DSSP-related (2):
- Cfa007658
- Cfa019314

Chromatin organisation > nucleosome remodeling > SWI/SNF chromatin remodeling complexes > plant-specific components > component LUH (1):
Cfa003303

Identifier: 12.4.1.3
Parent bin: Chromatin organisation > nucleosome remodeling > SWI/SNF chromatin remodeling complexes
Child terms with annotated genes: Chromatin organisation > nucleosome remodeling > SWI/SNF chromatin remodeling complexes > plant-specific components > component LFR (1); Chromatin organisation > nucleosome remodeling > SWI/SNF chromatin remodeling complexes > plant-specific components > component DSSP-related (2); Chromatin organisation > nucleosome remodeling > SWI/SNF chromatin remodeling complexes > plant-specific components > component LUH (1)
